# Clec18a
Organism: Mus musculus (translated from human by orthology)
Identifier: Q7TSQ1
Protein name: C-type lectin domain family 18 member A

Regulation collected from pathway and interaction resources:
E2f4 (Transcription factor E2F4) regulates transcription of Clec18a [HTRIdb; PMID 17531812]
Foxp3 (Forkhead box protein P3) regulates transcription of Clec18a [HTRIdb; PMID 20554955]